L-methionine biosynthesis via de novo pathway in Acidipila rosea

Class: Amino-acid biosynthesis. Proteins placed by automatic annotation (unreviewed entries).

Sub-pathway: L-homoserine from L-aspartate
Step 1 of 3: aspartate kinase (EC 2.7.2.4). Genes: C7378_1866 (A0A4R1L7P6)
  L-aspartate + ATP = 4-phospho-L-aspartate + ADP [RHEA:23776]
Step 3 of 3: homoserine dehydrogenase (EC 1.1.1.3). Genes: C7378_0220 (A0A4R1LCQ7)
  L-homoserine + NADP(+) = L-aspartate 4-semialdehyde + NADPH + H(+) [RHEA:15761]

Sub-pathway: L-methionine from L-homocysteine (MetE route)
Step 1 of 1: 5-methyltetrahydropteroyltriglutamate--homocysteine S-methyltransferase (EC 2.1.1.14). Genes: metE (C7378_2987, A0A4R1L3P4)
  5-methyltetrahydropteroyltri-L-glutamate + L-homocysteine = tetrahydropteroyltri-L-glutamate + L-methionine [RHEA:21196]

Sub-pathway: L-methionine from L-homocysteine (MetH route)
Step 1 of 1: methionine synthase (EC 2.1.1.13). Genes: C7378_0189 (A0A4R1LEY3)
  (6S)-5-methyl-5,6,7,8-tetrahydrofolate + L-homocysteine = (6S)-5,6,7,8-tetrahydrofolate + L-methionine [RHEA:11172]

Sub-pathway: O-acetyl-L-homoserine from L-homoserine
Step 1 of 1: homoserine O-acetyltransferase (EC 2.3.1.31). Genes: metXA (C7378_1161, A0A4R1L5W4)
  L-homoserine + acetyl-CoA = O-acetyl-L-homoserine + CoA [RHEA:13701]

Not placed at a step:
Other members. Genes: C7378_1865 (A0A4R1LBF0)
